EMBL GEMs Bacillus eiseniae FJAT 2352: Threonine and Lysine Metabolism
Organism: Bacillus eiseniae FJAT 2352
14 reactions and 22 genes.
The model file names no subsystems; reactions are grouped by the subsystem or pathway that their identifiers have in BiGG, VMH, KEGG or MetaCyc, so a group may be only a fragment of its pathway.

1. Aspartate kinase, EC 2.7.2.4
   L-Aspartate + ATP ⇌ 4-Phospho-L-aspartate + ADP  (cytosol)
   Genes: WP_066192066.1 or WP_066193555.1 or WP_066197218.1

2. Aspartate-semialdehyde dehydrogenase, EC 1.2.1.11
   L-Aspartate 4-semialdehyde + Nicotinamide adenine dinucleotide phosphate + Phosphate ⇌ 4-Phospho-L-aspartate + H+ + Nicotinamide adenine dinucleotide phosphate - reduced  (cytosol)
   Genes: WP_066197216.1

3. L-allo-threonine dehydrogenase, EC 1.1.1.381
   L-Allo-threonine + Nicotinamide adenine dinucleotide phosphate ⇌ L-2-Amino-3-oxobutanoate + H+ + Nicotinamide adenine dinucleotide phosphate - reduced  (cytosol)
   Genes: WP_066194004.1 or WP_066200870.1

4. Homoserine dehydrogenase (NADPH), EC 1.1.1.3
   L-Homoserine + Nicotinamide adenine dinucleotide phosphate ⇌ L-Aspartate 4-semialdehyde + H+ + Nicotinamide adenine dinucleotide phosphate - reduced  (cytosol)
   Genes: WP_066195665.1 or WP_083957162.1

5. Dihydrodipicolinate synthase
   L-Aspartate 4-semialdehyde + Pyruvate → 2,3-Dihydrodipicolinate + H+ + 2 H2O  (cytosol)
   Genes: WP_066193420.1 or WP_066193473.1 or WP_066197221.1 or WP_083957276.1

6. Dihydrodipicolinate reductase (NADPH), EC 1.3.1.26
   2,3-Dihydrodipicolinate + H+ + Nicotinamide adenine dinucleotide phosphate - reduced → Nicotinamide adenine dinucleotide phosphate + 2,3,4,5-Tetrahydrodipicolinate  (cytosol)
   Genes: WP_066200538.1

7. Tetrahydrodipicolinate succinylase, EC 2.3.1.117
   H2O + Succinyl-CoA + 2,3,4,5-Tetrahydrodipicolinate → Coenzyme A + N-Succinyl-2-L-amino-6-oxoheptanedioate  (cytosol)
   Genes: WP_066189942.1

8. Succinyldiaminopimelate transaminase, EC 2.6.1.17
   2-Oxoglutarate + N-Succinyl-LL-2,6-diaminoheptanedioate ⇌ L-Glutamate + N-Succinyl-2-L-amino-6-oxoheptanedioate  (cytosol)
   Genes: WP_066200262.1

9. Homoserine kinase, EC 2.7.1.39
   ATP + L-Homoserine → ADP + H+ + O-Phospho-L-homoserine  (cytosol)
   Genes: WP_066190526.1

10. Threonine synthase, EC 4.2.3.1
   H2O + O-Phospho-L-homoserine → Phosphate + L-Threonine  (cytosol)
   Genes: WP_066190525.1

11. Succinyl-diaminopimelate desuccinylase, EC 3.5.1.18
   H2O + N-Succinyl-LL-2,6-diaminoheptanedioate → LL-2,6-Diaminoheptanedioate + Succinate  (cytosol)
   Genes: WP_066200155.1 or WP_083957176.1

12. Diaminopimelate epimerase, EC 5.1.1.7
   LL-2,6-Diaminoheptanedioate ⇌ Meso-2,6-Diaminoheptanedioate  (cytosol)
   Genes: WP_066199715.1

13. Diaminopimelate decarboxylase, EC 4.1.1.20
   Meso-2,6-Diaminoheptanedioate + H+ → CO2 + L-Lysine  (cytosol)
   Genes: WP_066200770.1

14. Lysine decarboxylase, EC 4.1.1.18
   H+ + L-Lysine → 1,5-Diaminopentane + CO2  (cytosol)
   Genes: WP_066192075.1

Genes: WP_066197216.1, WP_066192066.1, WP_066193555.1, WP_066197218.1, WP_066194004.1, WP_066200870.1, WP_066200770.1, WP_066199715.1, WP_066200538.1, WP_066193420.1, WP_066193473.1, WP_066197221.1, WP_083957276.1, WP_066195665.1, WP_083957162.1, WP_066190526.1, WP_066192075.1, WP_066200155.1, WP_083957176.1, WP_066200262.1, WP_066189942.1, WP_066190525.1